# Lipoic acid metabolism - Aurantimicrobium sp. MWH-Uga1
KEGG pathway auw00785
Organism: Aurantimicrobium sp. MWH-Uga1 (Prokaryotes > Bacteria > Actinomycetota > Aurantimicrobium)
Projected from a reference pathway through KEGG orthologs, so not all of it need apply to this organism.
Class: Metabolism > Metabolism of cofactors and vitamins

## Pyruvate oxidation, pyruvate => acetyl-CoA (module M00307, complete in this genome)
(1) Pyruvate + Thiamin diphosphate => 2-(alpha-Hydroxyethyl)thiamine diphosphate. Pyruvate + Thiamin diphosphate <=> 2-(alpha-Hydroxyethyl)thiamine diphosphate + CO2 (R00014, EC 1.2.4.1). Catalysed by pyruvate dehydrogenase E1 component: aceE (AURUGA1_00939).
(2) 2-(alpha-Hydroxyethyl)thiamine diphosphate + Enzyme N6-(lipoyl)lysine <=> [Dihydrolipoyllysine-residue acetyltransferase] S-acetyldihydrolipoyllysine + Thiamin diphosphate (R03270, EC 1.2.4.1). Catalysed by pyruvate dehydrogenase E1 component: aceE.
(3) [Dihydrolipoyllysine-residue acetyltransferase] S-acetyldihydrolipoyllysine => Acetyl-CoA + Enzyme N6-(dihydrolipoyl)lysine. Acetyl-CoA + Enzyme N6-(dihydrolipoyl)lysine <=> CoA + [Dihydrolipoyllysine-residue acetyltransferase] S-acetyldihydrolipoyllysine (R02569, EC 2.3.1.12). Catalysed by pyruvate dehydrogenase E2 component (dihydrolipoyllysine-residue acetyltransferase): aceF (AURUGA1_00919).
- Alternative to steps 1-3: Pyruvate => Acetyl-CoA. Pyruvate + CoA + NAD+ <=> Acetyl-CoA + CO2 + NADH + H+ (R00209, EC 1.2.1.104). Catalysed by pyruvate dehydrogenase E1 component: aceE; dihydrolipoyl dehydrogenase: pdhD (AURUGA1_00918); pyruvate dehydrogenase E2 component (dihydrolipoyllysine-residue acetyltransferase): aceF.
(4) Enzyme N6-(dihydrolipoyl)lysine <=> Enzyme N6-(lipoyl)lysine. Enzyme N6-(dihydrolipoyl)lysine + NAD+ <=> Enzyme N6-(lipoyl)lysine + NADH + H+ (R07618, EC 1.8.1.4). Catalysed by dihydrolipoyl dehydrogenase: pdhD.

## Lipoic acid biosynthesis, plants and bacteria, octanoyl-ACP => dihydrolipoyl-E2/H (module M00881, complete in this genome)
(1) Octanoyl-[acp] => [Lipoyl-carrier protein E2]-N6-octanoyl-L-lysine. Octanoyl-[acp] + Lipoyl-carrier protein E2 <=> [Lipoyl-carrier protein E2]-N6-octanoyl-L-lysine + Acyl-carrier protein (R12427, EC 2.3.1.181). Catalysed by lipoyl(octanoyl) transferase: lipB (AURUGA1_00921).
(2) [Lipoyl-carrier protein E2]-N6-octanoyl-L-lysine => Enzyme N6-(dihydrolipoyl)lysine. [Lipoyl-carrier protein E2]-N6-octanoyl-L-lysine + [Fe-S] cluster scaffold protein carrying a [4Fe-4S]2+ cluster + 2 S-Adenosyl-L-methionine + 2 Reduced [2Fe-2S] ferredoxin + 8 H+ <=> Enzyme N6-(dihydrolipoyl)lysine + [Fe-S] cluster scaffold protein + 2 Hydrogen sulfide + 4 Fe2+ + 2 L-Methionine + 2 5'-Deoxyadenosine + 2 Oxidized [2Fe-2S] ferredoxin (R12423, EC 2.8.1.8). Catalysed by lipoyl synthase: lipA (AURUGA1_00922).
(3) From the substrate of step 1: Octanoyl-[acp] => [Glycine cleavage system H]-N6-octanoyl-L-lysine. Octanoyl-[acp] + Glycine cleavage system H <=> [Glycine cleavage system H]-N6-octanoyl-L-lysine + Acyl-carrier protein (R12428, EC 2.3.1.181). Catalysed by lipoyl(octanoyl) transferase: lipB.
(4) [Glycine cleavage system H]-N6-octanoyl-L-lysine => Dihydrolipoylprotein. [Glycine cleavage system H]-N6-octanoyl-L-lysine + [Fe-S] cluster scaffold protein carrying a [4Fe-4S]2+ cluster + 2 S-Adenosyl-L-methionine + 2 Reduced [2Fe-2S] ferredoxin + 8 H+ <=> Dihydrolipoylprotein + [Fe-S] cluster scaffold protein + 2 Hydrogen sulfide + 4 Fe2+ + 2 L-Methionine + 2 5'-Deoxyadenosine + 2 Oxidized [2Fe-2S] ferredoxin (R12424, EC 2.8.1.8). Catalysed by lipoyl synthase: lipA.

## Glycine cleavage system (module M00621, complete in this genome)
(1) Glycine + Lipoylprotein <=> [Protein]-S8-aminomethyldihydrolipoyllysine + CO2 (R03425, EC 1.4.4.2). Catalysed by glycine cleavage system P protein (glycine dehydrogenase): gcvP (AURUGA1_00473).
(2) [Protein]-S8-aminomethyldihydrolipoyllysine + Tetrahydrofolate <=> Dihydrolipoylprotein + 5,10-Methylenetetrahydrofolate + Ammonia (R04125, EC 2.1.2.10). Catalysed by glycine cleavage system T protein (aminomethyltransferase): gcvT_2 (AURUGA1_00471).
(3) Dihydrolipoylprotein <=> Lipoylprotein. Dihydrolipoylprotein + NAD+ <=> Lipoylprotein + NADH + H+ (R03815, EC 1.8.1.4). Catalysed by dihydrolipoyl dehydrogenase: pdhD.
(4) From the substrate of step 2: Glycine + Tetrahydrofolate => Ammonia + 5,10-Methylenetetrahydrofolate. Glycine + Tetrahydrofolate + NAD+ <=> 5,10-Methylenetetrahydrofolate + Ammonia + CO2 + NADH + H+ (R01221, EC 1.4.1.27). Catalysed by glycine cleavage system P protein (glycine dehydrogenase): gcvP; dihydrolipoyl dehydrogenase: pdhD; glycine cleavage system T protein (aminomethyltransferase): gcvT_2; glycine cleavage system H protein: gcvH (AURUGA1_00472).

## Further reactions
- Links Enzyme N6-(dihydrolipoyl)lysine + 2-Methylpropanoyl-CoA and [Dihydrolipoyllysine-residue (2-methylpropanoyl)transferase] S-(2-methylpropanoyl)dihydrolipoyllysine. 2-Methylpropanoyl-CoA + Enzyme N6-(dihydrolipoyl)lysine <=> CoA + [Dihydrolipoyllysine-residue (2-methylpropanoyl)transferase] S-(2-methylpropanoyl)dihydrolipoyllysine (R02662, EC 2.3.1.168). Catalysed by 2-oxoisovalerate dehydrogenase E2 component (dihydrolipoyl transacylase): pdhC (AURUGA1_00061).
- Links Enzyme N6-(dihydrolipoyl)lysine + (S)-2-Methylbutanoyl-CoA and [Dihydrolipoyllysine-residue (2-methylpropanoyl)transferase] S-(2-methylbutanoyl)dihydrolipoyllysine. (S)-2-Methylbutanoyl-CoA + Enzyme N6-(dihydrolipoyl)lysine <=> CoA + [Dihydrolipoyllysine-residue (2-methylpropanoyl)transferase] S-(2-methylbutanoyl)dihydrolipoyllysine (R03174, EC 2.3.1.168). Catalysed by 2-oxoisovalerate dehydrogenase E2 component (dihydrolipoyl transacylase): pdhC.
- Links Enzyme N6-(dihydrolipoyl)lysine + 3-Methylbutanoyl-CoA and [Dihydrolipoyllysine-residue (2-methylpropanoyl)transferase] S-(3-methylbutanoyl)dihydrolipoyllysine. 3-Methylbutanoyl-CoA + Enzyme N6-(dihydrolipoyl)lysine <=> CoA + [Dihydrolipoyllysine-residue (2-methylpropanoyl)transferase] S-(3-methylbutanoyl)dihydrolipoyllysine (R04097, EC 2.3.1.168). Catalysed by 2-oxoisovalerate dehydrogenase E2 component (dihydrolipoyl transacylase): pdhC.
- 2-Oxoglutarate + Thiamin diphosphate => 3-Carboxy-1-hydroxypropyl-ThPP. 2-Oxoglutarate + Thiamin diphosphate <=> 3-Carboxy-1-hydroxypropyl-ThPP + CO2 (R00621, EC 1.2.4.2). Catalysed by multifunctional 2-oxoglutarate metabolism enzyme: kgd (AURUGA1_01240).
- 3-Carboxy-1-hydroxypropyl-ThPP + Enzyme N6-(lipoyl)lysine <=> [Dihydrolipoyllysine-residue succinyltransferase] S-succinyldihydrolipoyllysine + Thiamin diphosphate (R03316, EC 1.2.4.2). Catalysed by multifunctional 2-oxoglutarate metabolism enzyme: kgd.
- Links Thiamin diphosphate + 3-Methyl-2-oxobutanoic acid and 2-Methyl-1-hydroxypropyl-ThPP. 3-Methyl-2-oxobutanoic acid + Thiamin diphosphate <=> 2-Methyl-1-hydroxypropyl-ThPP + CO2 (R07599, EC 1.2.4.4). Catalysed by 2-oxoisovalerate dehydrogenase E1 component subunit alpha: bkdA (AURUGA1_00059); 2-oxoisovalerate dehydrogenase E1 component subunit beta: bkdB (AURUGA1_00060).
- Links 2-Methyl-1-hydroxypropyl-ThPP + Enzyme N6-(lipoyl)lysine and Thiamin diphosphate + [Dihydrolipoyllysine-residue (2-methylpropanoyl)transferase] S-(2-methylpropanoyl)dihydrolipoyllysine. 2-Methyl-1-hydroxypropyl-ThPP + Enzyme N6-(lipoyl)lysine <=> [Dihydrolipoyllysine-residue (2-methylpropanoyl)transferase] S-(2-methylpropanoyl)dihydrolipoyllysine + Thiamin diphosphate (R07600, EC 1.2.4.4). Catalysed by 2-oxoisovalerate dehydrogenase E1 component subunit alpha: bkdA; 2-oxoisovalerate dehydrogenase E1 component subunit beta: bkdB.
- Links Thiamin diphosphate + 4-Methyl-2-oxopentanoate and 3-Methyl-1-hydroxybutyl-ThPP. 4-Methyl-2-oxopentanoate + Thiamin diphosphate <=> 3-Methyl-1-hydroxybutyl-ThPP + CO2 (R07601, EC 1.2.4.4). Catalysed by 2-oxoisovalerate dehydrogenase E1 component subunit alpha: bkdA; 2-oxoisovalerate dehydrogenase E1 component subunit beta: bkdB.
- Links 3-Methyl-1-hydroxybutyl-ThPP + Enzyme N6-(lipoyl)lysine and Thiamin diphosphate + [Dihydrolipoyllysine-residue (2-methylpropanoyl)transferase] S-(3-methylbutanoyl)dihydrolipoyllysine. 3-Methyl-1-hydroxybutyl-ThPP + Enzyme N6-(lipoyl)lysine <=> [Dihydrolipoyllysine-residue (2-methylpropanoyl)transferase] S-(3-methylbutanoyl)dihydrolipoyllysine + Thiamin diphosphate (R07602, EC 1.2.4.4). Catalysed by 2-oxoisovalerate dehydrogenase E1 component subunit alpha: bkdA; 2-oxoisovalerate dehydrogenase E1 component subunit beta: bkdB.
- Links Thiamin diphosphate + (S)-3-Methyl-2-oxopentanoic acid and 2-Methyl-1-hydroxybutyl-ThPP. (S)-3-Methyl-2-oxopentanoic acid + Thiamin diphosphate <=> 2-Methyl-1-hydroxybutyl-ThPP + CO2 (R07603, EC 1.2.4.4). Catalysed by 2-oxoisovalerate dehydrogenase E1 component subunit alpha: bkdA; 2-oxoisovalerate dehydrogenase E1 component subunit beta: bkdB.
- Links 2-Methyl-1-hydroxybutyl-ThPP + Enzyme N6-(lipoyl)lysine and Thiamin diphosphate + [Dihydrolipoyllysine-residue (2-methylpropanoyl)transferase] S-(2-methylbutanoyl)dihydrolipoyllysine. 2-Methyl-1-hydroxybutyl-ThPP + Enzyme N6-(lipoyl)lysine <=> [Dihydrolipoyllysine-residue (2-methylpropanoyl)transferase] S-(2-methylbutanoyl)dihydrolipoyllysine + Thiamin diphosphate (R07604, EC 1.2.4.4). Catalysed by 2-oxoisovalerate dehydrogenase E1 component subunit alpha: bkdA; 2-oxoisovalerate dehydrogenase E1 component subunit beta: bkdB.
- [Dihydrolipoyllysine-residue succinyltransferase] S-succinyldihydrolipoyllysine => Succinyl-CoA + Enzyme N6-(dihydrolipoyl)lysine. Succinyl-CoA + Enzyme N6-(dihydrolipoyl)lysine <=> CoA + [Dihydrolipoyllysine-residue succinyltransferase] S-succinyldihydrolipoyllysine (R02570, EC 2.3.1.61). Catalysed by multifunctional 2-oxoglutarate metabolism enzyme: kgd.

## Modules complete in this genome
- Glycine cleavage system (M00621)
- Pyruvate oxidation, pyruvate => acetyl-CoA (M00307)
- Lipoic acid biosynthesis, plants and bacteria, octanoyl-ACP => dihydrolipoyl-E2/H (M00881)
